Listeria monocytogenes FSL F6-0367

Carbohydrate-active enzymes of this genome, by CAZy family (locus or protein name [GenBank protein]).
Taxonomy ID: 1639
Lineage: cellular organisms; Bacteria; Bacillati; Bacillota; Bacilli; Caryophanales; Listeriaceae; Listeria
Glycoside Hydrolases (GH) in 49 proteins; GlycosylTransferases (GT) in 20 proteins; Carbohydrate Esterases (CE) in 3 proteins; Auxiliary Activitys (AA) in 1 proteins; Carbohydrate-Binding Modules (CBM) in 10 proteins

GH1
  IFI78_01645 [QOF59983.1]
  IFI78_01565 [QOF59969.1]
  IFI78_01375 [QOF59934.1]
  IFI78_01320 [QOF59923.1]
  IFI78_01905 [QOF60029.1]
  IFI78_13790 [QOF59594.1]
  IFI78_00090 (AscB) [QOF59701.1]
  IFI78_13840 [QOF59604.1]
  IFI78_04605 [QOF60534.1]
  IFI78_02855 [QOF60213.1]
  IFI78_03690 [QOF60365.1]
GH3
  IFI78_13880 [QOF59612.1]
  IFI78_08715 [QOF58659.1]
GH4
  IFI78_02590 [QOF60160.1]
  IFI78_02665 [QOF60175.1]
GH13
  IFI78_13660 [QOF59568.1]
  IFI78_00875 [QOF59851.1]
  IFI78_04295 [QOF60479.1]
  IFI78_14170 [QOF61117.1]
  IFI78_06215 (TreC) [QOF60843.1]
GH18
  IFI78_09495 (ChiA) [QOF58802.1]
GH18+CBM5
  IFI78_00510 (ChiB) [QOF61027.1]
GH23
  IFI78_03585 [QOF60344.1]
GH31
  IFI78_00870 [QOF59850.1]
  IFI78_00865 [QOF59849.1]
GH31+CBM35
  IFI78_12140 [QOF59283.1]
GH31+CBM35+CBM35+CBM61
  IFI78_12130 [QOF61108.1]
GH38
  IFI78_02050 (MngB) [QOF60057.1]
  IFI78_02185 [QOF60084.1]
  IFI78_13655 [QOF59567.1]
  IFI78_10155 [QOF58929.1]
  IFI78_10160 [QOF58930.1]
GH65
  IFI78_10710 [QOF59034.1]
  IFI78_14135 [QOF59661.1]
GH73
  IFI78_11150 [QOF59114.1]
  IFI78_12910 [QOF59421.1]
  IFI78_06005 [QOF61070.1]
  IFI78_06010 [QOF61071.1]
  IFI78_05405 (AuT) [QOF60690.1]
GH73+CBM50+CBM50+CBM50+CBM50
  IFI78_13440 [QOF59525.1]
GH76
  IFI78_03840 [QOF60393.1]
GH94
  IFI78_08710 [QOF58658.1]
GH125
  IFI78_10150 [QOF58928.1]
  IFI78_03820 [QOF60389.1]
GH126
  IFI78_09650 [QOF58832.1]
GH130
  IFI78_04305 [QOF60481.1]
GH140
  IFI78_05205 [QOF60650.1]
GH170
  IFI78_08660 [QOF58648.1]
GT2
  IFI78_02630 [QOF60168.1]
  IFI78_12665 [QOF59380.1]
  IFI78_02470 [QOF60139.1]
  IFI78_05475 [QOF60704.1]
  IFI78_03440 [QOF60318.1]
  IFI78_05425 [QOF60694.1]
  IFI78_05480 [QOF60705.1]
  IFI78_04680 [QOF60549.1]
GT4
  IFI78_12685 [QOF59384.1]
  IFI78_12690 [QOF59385.1]
GT26
  IFI78_12515 [QOF59351.1]
GT28
  IFI78_10260 (MurG) [QOF58949.1]
GT51
  IFI78_11280 [QOF59140.1]
  IFI78_09545 [QOF58811.1]
GT108
  IFI78_04300 [QOF60480.1]
GT119
  IFI78_05380 [QOF60685.1]
  IFI78_13420 [QOF59522.1]
  IFI78_12040 (RodA) [QOF59265.1]
  IFI78_13415 [QOF59521.1]
  IFI78_12045 (RodA) [QOF59266.1]
CE4
  IFI78_02115 [QOF60070.1]
CE9
  IFI78_10645 (NagA) [QOF59022.1]
  IFI78_04800 (NagA) [QOF60571.1]
AA10+CBM5+CBM5
  IFI78_12245 [QOF59300.1]
CBM34+GH13
  IFI78_10735 [QOF59039.1]
CBM50
  IFI78_09790 [QOF58860.1]
CBM50+CBM50
  IFI78_12520 [QOF59352.1]
  IFI78_02895 [QOF60220.1]